Organism: Acromyrmex charruanus. Proteins placed by automatic annotation (unreviewed entries).

Sub-pathway: UDP-alpha-D-glucuronate from UDP-alpha-D-glucose
Step 1 of 1: UDP-glucose 6-dehydrogenase (EC 1.1.1.22). Genes: Sgl (G6Z76_0002754, A0A836GIN5)
  UDP-alpha-D-glucose + 2 NAD(+) + H2O = UDP-alpha-D-glucuronate + 2 NADH + 3 H(+) [RHEA:23596]

Pathway: UDP-alpha-D-glucuronate biosynthesis (nucleotide-sugar biosynthesis) in Acromyrmex charruanus.
